L-histidine degradation into L-glutamate in Gallaecimonas pentaromativorans

Class: Amino-acid degradation. Proteins placed by automatic annotation (unreviewed entries).

Sub-pathway: N-formimidoyl-L-glutamate from L-histidine
Step 1 of 3: histidine ammonia-lyase (EC 4.3.1.3). Genes: hutH (EDC28_10767, A0A3N1PHZ6)
  L-histidine = trans-urocanate + NH4(+) [RHEA:21232]
Step 2 of 3: urocanate hydratase (EC 4.2.1.49). Genes: hutU (EDC28_10766, A0A3N1P6M4)
  4-imidazolone-5-propanoate = trans-urocanate + H2O [RHEA:13101]
Step 3 of 3: imidazolonepropionase (EC 3.5.2.7). Genes: hutI (EDC28_10764, A0A3N1P6N6)
  4-imidazolone-5-propanoate + H2O = N-formimidoyl-L-glutamate [RHEA:23660]
